Protein glycosylation in Limosilactobacillus gastricus DSM 16045

Class: Protein modification. Proteins placed by automatic annotation (unreviewed entries).

Member. Genes: gtfA (FC60_GL001175, A0A0R1V504)
  L-seryl-[protein] + UDP-N-acetyl-alpha-D-glucosamine = 3-O-[N-acetyl-alpha-D-glucosaminyl]-L-seryl-[protein] + UDP + H(+) [RHEA:59872]
Other members. Genes: gtfB (FC60_GL001174, A0A0R1V511)
